Guanine degradation in Roseateles puraquae

Class: Purine metabolism. Proteins placed by automatic annotation (unreviewed entries).

Sub-pathway: xanthine from guanine
Step 1 of 1: guanine deaminase (EC 3.5.4.3). Genes: guaD (CDO81_14860, A0A254NBJ2)
  guanine + H2O + H(+) = xanthine + NH4(+) [RHEA:14665]
